Acarbose and validamycin biosynthesis - Iodobacter ciconiae
KEGG pathway iod00525
Organism: Iodobacter ciconiae (Prokaryotes > Bacteria > Betaproteobacteria > Iodobacter)
Projected from a reference pathway through KEGG orthologs, so not all of it need apply to this organism.
Class: Metabolism > Biosynthesis of other secondary metabolites

[Reactions]
- D-Glucose 1-phosphate => dTDP-glucose. dTTP + D-Glucose 1-phosphate <=> Diphosphate + dTDP-glucose (R02328, EC 2.7.7.24). Catalysed by glucose-1-phosphate thymidylyltransferase: rfbA (EJO50_16100).
- dTDP-glucose => dTDP-4-oxo-6-deoxy-D-glucose. dTDP-glucose <=> dTDP-4-oxo-6-deoxy-D-glucose + H2O (R06513, EC 4.2.1.46). Catalysed by dTDP-glucose 4,6-dehydratase: rfbB (EJO50_16090).
